Glycerol degradation via glycerol kinase pathway in Pseudoduganella dura

Class: Polyol metabolism. Proteins placed by automatic annotation (unreviewed entries).

Sub-pathway: sn-glycerol 3-phosphate from glycerol
Step 1 of 1: glycerol kinase (EC 2.7.1.30). Genes: glpK (GJV26_08770, A0A6I3XG22)
  glycerol + ATP = sn-glycerol 3-phosphate + ADP + H(+) [RHEA:21644]
